Pathway: Porphyrin metabolism - Meiothermus ruber DSM 1279
KEGG pathway mrb00860
Organism: Meiothermus ruber DSM 1279 (Prokaryotes > Bacteria > Deinococcota > Meiothermus)
Genes are placed on KEGG's reference pathway by orthology. The organism may not use every step.
Class: Metabolism > Metabolism of cofactors and vitamins

## Heme biosynthesis, plants and bacteria, glutamate => heme (module M00121, partly present)
(1) L-Glutamate => L-Glutamyl-tRNA(Glu). tRNA(Glu) + L-Glutamate + ATP <=> L-Glutamyl-tRNA(Glu) + Diphosphate + AMP (R05578, EC 6.1.1.17). Catalysed by glutamyl-tRNA synthetase: Mrub_2579.
(2) L-Glutamyl-tRNA(Glu) => (S)-4-Amino-5-oxopentanoate. L-Glutamyl-tRNA(Glu) + NADPH + H+ <=> (S)-4-Amino-5-oxopentanoate + tRNA(Glu) + NADP+ (R04109, EC 1.2.1.70). Catalysed by glutamyl-tRNA reductase: Mrub_1397.
(3) (S)-4-Amino-5-oxopentanoate => 5-Aminolevulinate. 5-Aminolevulinate <=> (S)-4-Amino-5-oxopentanoate (R02272, EC 5.4.3.8). Catalysed by glutamate-1-semialdehyde 2,1-aminomutase: Mrub_1396, Mrub_0157.
(4) 5-Aminolevulinate => Porphobilinogen. 2 5-Aminolevulinate <=> Porphobilinogen + 2 H2O (R00036, EC 4.2.1.24). Catalysed by porphobilinogen synthase: Mrub_1400.
(5) Porphobilinogen => Hydroxymethylbilane. 4 Porphobilinogen + H2O <=> Hydroxymethylbilane + 4 Ammonia (R00084, EC 2.5.1.61). Catalysed by hydroxymethylbilane synthase: Mrub_1398, Mrub_0727.
(6) Hydroxymethylbilane => Uroporphyrinogen III. Hydroxymethylbilane <=> Uroporphyrinogen III + H2O (R03165, EC 4.2.1.75). Catalysed by uroporphyrinogen-III synthase: Mrub_1399.
(7) Uroporphyrinogen III => Coproporphyrinogen III. Uroporphyrinogen III <=> Coproporphyrinogen III + 4 CO2 (R03197, EC 4.1.1.37). Catalysed by uroporphyrinogen decarboxylase: Mrub_1403.
(8) Coproporphyrinogen III => Protoporphyrinogen IX. Reaction R03220 or R06895. No gene is listed for this step.
(9) Protoporphyrinogen IX => Protoporphyrin. Protoporphyrinogen IX + 3 Oxygen <=> Protoporphyrin + 3 Hydrogen peroxide (R03222, EC 1.3.3.4). Catalysed by protoporphyrinogen/coproporphyrinogen III oxidase: Mrub_1406, Mrub_2131.
(10) Protoporphyrin => Heme. Protoporphyrin + Fe2+ <=> Heme + 2 H+ (R00310, EC 4.98.1.1). Catalysed by protoporphyrin/coproporphyrin ferrochelatase: Mrub_1405.

## Cobalamin biosynthesis, cobyrinate a,c-diamide => cobalamin (module M00122, partly present)
(1) Cob(II)yrinate a,c diamide => Adenosyl cobyrinate a,c diamide. 2 ATP + 2 Cob(II)yrinate a,c diamide + [Reduced NADPH---hemoprotein reductase] <=> 2 Triphosphate + 2 Adenosyl cobyrinate a,c diamide + [Oxidized NADPH---hemoprotein reductase] (R12184, EC 2.5.1.17). Catalysed by cob(I)alamin adenosyltransferase: Mrub_2492.
(2) Adenosyl cobyrinate a,c diamide => Adenosyl cobyrinate hexaamide. Reaction R05225. No gene is listed for this step.
(3) Adenosyl cobyrinate hexaamide => Adenosyl cobinamide. ATP + Adenosyl cobyrinate hexaamide + (R)-1-Aminopropan-2-ol <=> ADP + Orthophosphate + Adenosyl cobinamide (R07302, EC 6.3.1.10). Catalysed by adenosylcobinamide-phosphate synthase: Mrub_0965.
(4) Adenosyl cobinamide => Adenosyl cobinamide phosphate. Adenosyl cobinamide + ATP <=> Adenosyl cobinamide phosphate + ADP (R05221, EC 2.7.1.156). Catalysed by adenosylcobinamide kinase / adenosylcobinamide-phosphate guanylyltransferase: Mrub_0235. Alternatively: Adenosyl cobinamide + GTP <=> Adenosyl cobinamide phosphate + GDP (R06558, EC 2.7.1.156). Catalysed by adenosylcobinamide kinase / adenosylcobinamide-phosphate guanylyltransferase: Mrub_0235.
Alternative to steps 3-4: Adenosyl cobyrinate hexaamide => Adenosyl cobinamide phosphate. Adenosyl cobyrinate hexaamide + D-1-Aminopropan-2-ol O-phosphate + ATP <=> Adenosyl cobinamide phosphate + ADP + Orthophosphate (R06529, EC 6.3.1.10). Catalysed by adenosylcobinamide-phosphate synthase: Mrub_0965.
(5) Adenosyl cobinamide phosphate => Adenosine-GDP-cobinamide. Adenosyl cobinamide phosphate + GTP <=> Adenosine-GDP-cobinamide + Diphosphate (R05222, EC 2.7.7.62). Catalysed by adenosylcobinamide kinase / adenosylcobinamide-phosphate guanylyltransferase: Mrub_0235.
(6) New starting compound: Dimethylbenzimidazole => N1-(5-Phospho-alpha-D-ribosyl)-5,6-dimethylbenzimidazole. Nicotinate D-ribonucleotide + Dimethylbenzimidazole <=> Nicotinate + N1-(5-Phospho-alpha-D-ribosyl)-5,6-dimethylbenzimidazole + H+ (R04148, EC 2.4.2.21). Catalysed by nicotinate-nucleotide--dimethylbenzimidazole phosphoribosyltransferase: Mrub_0236.
(7) N1-(5-Phospho-alpha-D-ribosyl)-5,6-dimethylbenzimidazole => alpha-Ribazole. Reaction R04594. No gene is listed for this step.
(8) Adenosine-GDP-cobinamide + alpha-Ribazole => Cobamide coenzyme. Cobamide coenzyme + GMP <=> Adenosine-GDP-cobinamide + alpha-Ribazole (R05223, EC 2.7.8.26). Catalysed by adenosylcobinamide-GDP ribazoletransferase: Mrub_0238.

## Heme biosynthesis, bacteria, glutamyl-tRNA => coproporphyrin III => heme (module M00926, partly present)
(1) L-Glutamyl-tRNA(Glu) => (S)-4-Amino-5-oxopentanoate. Reaction R04109 (Mrub_1397), as in step 2 of module M00121.
(2) (S)-4-Amino-5-oxopentanoate => 5-Aminolevulinate. Reaction R02272 (Mrub_1396, Mrub_0157), as in step 3 of module M00121.
(3) 5-Aminolevulinate => Porphobilinogen. Reaction R00036 (Mrub_1400), as in step 4 of module M00121.
(4) Porphobilinogen => Hydroxymethylbilane. Reaction R00084 (Mrub_1398, Mrub_0727), as in step 5 of module M00121.
(5) Hydroxymethylbilane => Uroporphyrinogen III. Reaction R03165 (Mrub_1399), as in step 6 of module M00121.
(6) Uroporphyrinogen III => Coproporphyrinogen III. Reaction R03197 (Mrub_1403), as in step 7 of module M00121.
(7) Coproporphyrinogen III => Coproporphyrin III. Coproporphyrinogen III + 3 Oxygen <=> Coproporphyrin III + 3 Hydrogen peroxide (R04178, EC 1.3.3.15). Catalysed by protoporphyrinogen/coproporphyrinogen III oxidase: Mrub_1406, Mrub_2131.
(8) Coproporphyrin III => Fe-coproporphyrin III. Fe-coproporphyrin III + 2 H+ <=> Coproporphyrin III + Fe2+ (R11329, EC 4.99.1.9). Catalysed by protoporphyrin/coproporphyrin ferrochelatase: Mrub_1405.
(9) Fe-coproporphyrin III => Heme. Reaction R11522. No gene is listed for this step.

## Siroheme biosynthesis, glutamyl-tRNA => siroheme (module M00846, partly present)
(1) L-Glutamyl-tRNA(Glu) => (S)-4-Amino-5-oxopentanoate. Reaction R04109 (Mrub_1397), as in step 2 of module M00121.
(2) (S)-4-Amino-5-oxopentanoate => 5-Aminolevulinate. Reaction R02272 (Mrub_1396, Mrub_0157), as in step 3 of module M00121.
(3) 5-Aminolevulinate => Porphobilinogen. Reaction R00036 (Mrub_1400), as in step 4 of module M00121.
(4) Porphobilinogen => Hydroxymethylbilane. Reaction R00084 (Mrub_1398, Mrub_0727), as in step 5 of module M00121.
(5) Hydroxymethylbilane => Uroporphyrinogen III. Reaction R03165 (Mrub_1399), as in step 6 of module M00121.
(6) Uroporphyrinogen III => Precorrin 2. 2 S-Adenosyl-L-methionine + Uroporphyrinogen III <=> 2 S-Adenosyl-L-homocysteine + Precorrin 2 (R03194, EC 2.1.1.107). Catalysed by uroporphyrin-III C-methyltransferase: Mrub_0853.
(7) Precorrin 2 => Sirohydrochlorin. Precorrin 2 + NAD+ <=> Sirohydrochlorin + NADH + H+ (R03947, EC 1.3.1.76). Catalysed by precorrin-2 dehydrogenase: Mrub_0854.
(8) Sirohydrochlorin => Siroheme. Reaction R02864. No gene is listed for this step.

## Further reactions
Cob(I)yrinate a,c diamide => Adenosyl cobyrinate a,c diamide. Cob(I)yrinate a,c diamide + ATP <=> Adenosyl cobyrinate a,c diamide + Triphosphate (R05220, EC 2.5.1.17). Catalysed by cob(I)alamin adenosyltransferase: Mrub_2492.
Uroporphyrinogen I => Coproporphyrinogen I. Uroporphyrinogen I <=> Coproporphyrinogen I + 4 CO2 (R04972, EC 4.1.1.37). Catalysed by uroporphyrinogen decarboxylase: Mrub_1403.
Protoporphyrin => Magnesium protoporphyrin. ATP + Protoporphyrin + Magnesium cation + H2O <=> ADP + Orthophosphate + Magnesium protoporphyrin + 2 H+ (R03877, EC 6.6.1.1). Catalysed by magnesium chelatase subunit I: Mrub_2429.
Fe2+ => Fe3+. Oxygen + 4 Fe2+ + 4 H+ <=> 4 Fe3+ + 2 H2O (R00078, EC 1.16.3.1). Catalysed by bacterioferritin B: Mrub_0917.
Heme => Heme O. Heme + H2O + trans,trans-Farnesyl diphosphate <=> Heme O + Diphosphate (R07411, EC 2.5.1.141). Catalysed by heme o synthase: Mrub_0708.
Heme O => Heme A. Heme O + H2O + 2 Acceptor <=> Heme A + 2 Reduced acceptor (R07412, EC 1.17.99.9). Catalysed by heme a synthase: Mrub_0707.
Cob(I)alamin => Cobamide coenzyme. ATP + Cob(I)alamin <=> Triphosphate + Cobamide coenzyme (R01492, EC 2.5.1.17). Catalysed by cob(I)alamin adenosyltransferase: Mrub_2492.
Cobinamide => Adenosyl cobinamide. ATP + Cobinamide <=> Triphosphate + Adenosyl cobinamide (R07268, EC 2.5.1.17). Catalysed by cob(I)alamin adenosyltransferase: Mrub_2492.
